Pathway: Inositol phosphate metabolism - Halorubrum salinarum
KEGG pathway hsai00562
Organism: Halorubrum salinarum (Prokaryotes > Archaea > Methanobacteriota > Halorubrum)
The steps and any description are KEGG's general ones. This genome's genes are matched to them by orthology.
Class: Metabolism > Carbohydrate metabolism

Reactions:
* 1D-myo-Inositol 3-phosphate => myo-Inositol. 1D-myo-Inositol 3-phosphate + H2O <=> myo-Inositol + Orthophosphate (R01187, EC 3.1.3.25). Catalysed by myo-inositol-1(or 4)-monophosphatase: HPS36_08795.
* Inositol 1-phosphate => myo-Inositol. Inositol 1-phosphate + H2O <=> myo-Inositol + Orthophosphate (R01185, EC 3.1.3.25). Catalysed by myo-inositol-1(or 4)-monophosphatase: HPS36_08795.
* Glycerone phosphate => D-Glyceraldehyde 3-phosphate. D-Glyceraldehyde 3-phosphate <=> Glycerone phosphate (R01015, EC 5.3.1.1). Catalysed by triosephosphate isomerase (TIM): tpiA (HPS36_02715).
* myo-Inositol 4-phosphate => myo-Inositol. myo-Inositol 4-phosphate + H2O <=> myo-Inositol + Orthophosphate (R01186, EC 3.1.3.25). Catalysed by myo-inositol-1(or 4)-monophosphatase: HPS36_08795.
